Glycerolipid metabolism in Hippocampus comes

Class: Lipid metabolism. Proteins placed by automatic annotation (unreviewed entries).

Member: diacylglycerol kinase (ATP) (EC 2.7.1.107). Genes: ENSHCOG00000003297.1 (A0A3Q2XD71), ENSHCOG00000003845.1 (A0A3Q2XE48)
  a 1,2-diacyl-sn-glycerol + ATP = a 1,2-diacyl-sn-glycero-3-phosphate + ADP + H(+) [RHEA:10272]
  1,2-di-(9Z-octadecenoyl)-sn-glycerol + ATP = 1,2-di-(9Z-octadecenoyl)-sn-glycero-3-phosphate + ADP + H(+) [RHEA:40327]
Member: diacylglycerol kinase (ATP) (EC 2.7.1.107). Genes: ENSHCOG00000019145.1 (A0A3Q2YBY2)
  a 1,2-diacyl-sn-glycerol + ATP = a 1,2-diacyl-sn-glycero-3-phosphate + ADP + H(+) [RHEA:10272]
  1,2-di-(9Z-octadecenoyl)-sn-glycerol + ATP = 1,2-di-(9Z-octadecenoyl)-sn-glycero-3-phosphate + ADP + H(+) [RHEA:40327]
  1-octadecanoyl-2-(5Z,8Z,11Z,14Z-eicosatetraenoyl)-sn-glycerol + ATP = 1-octadecanoyl-2-(5Z,8Z,11Z,14Z-eicosatetraenoyl)-sn-glycero-3-phosphate + ADP + H(+) [RHEA:40323]
Member: diacylglycerol kinase (ATP) (EC 2.7.1.107). Genes: ENSHCOG00000016044.1 (A0A3Q2Z230)
  a 1,2-diacyl-sn-glycerol + ATP = a 1,2-diacyl-sn-glycero-3-phosphate + ADP + H(+) [RHEA:10272]
  1,2-di-(9Z-octadecenoyl)-sn-glycerol + ATP = 1,2-di-(9Z-octadecenoyl)-sn-glycero-3-phosphate + ADP + H(+) [RHEA:40327]
  1-octadecanoyl-2-(5Z,8Z,11Z,14Z-eicosatetraenoyl)-sn-glycerol + ATP = 1-octadecanoyl-2-(5Z,8Z,11Z,14Z-eicosatetraenoyl)-sn-glycero-3-phosphate + ADP + H(+) [RHEA:40323]
  1,2-didecanoyl-sn-glycerol + ATP = 1,2-didecanoyl-sn-glycero-3-phosphate + ADP + H(+) [RHEA:43428]
Member: diacylglycerol kinase (ATP) (EC 2.7.1.107). Genes: ENSHCOG00000013537.1 (A0A3Q3DZ79)
  a 1,2-diacyl-sn-glycerol + ATP = a 1,2-diacyl-sn-glycero-3-phosphate + ADP + H(+) [RHEA:10272]
  1,2-di-(9Z-octadecenoyl)-sn-glycerol + ATP = 1,2-di-(9Z-octadecenoyl)-sn-glycero-3-phosphate + ADP + H(+) [RHEA:40327]
  1-octadecanoyl-2-(9Z,12Z)-octadecadienoyl-sn-glycerol + ATP = 1-octadecanoyl-2-(9Z,12Z-octadecadienoyl)-sn-glycero-3-phosphate + ADP + H(+) [RHEA:40339]
  1-eicosanoyl-2-(5Z,8Z,11Z,14Z)-eicosatetraenoyl-sn-glycerol + ATP = 1-eicosanoyl-2-(5Z,8Z,11Z,14Z)-eicosatetraenoyl-sn-glycero-3-phosphate + ADP + H(+) [RHEA:40331]
  1,2-di-(5Z,8Z,11Z,14Z)-eicosatetraenoyl-sn-glycerol + ATP = 1,2-di-(5Z,8Z,11Z,14Z)-eicosatetraenoyl-sn-glycero-3-phosphate + ADP + H(+) [RHEA:40351]
  1-hexadecanoyl-2-(5Z,8Z,11Z,14Z-eicosatetraenoyl)-sn-glycerol + ATP = 1-hexadecanoyl-2-(5Z,8Z,11Z,14Z-eicosatetraenoyl)-sn-glycero-3-phosphate + ADP + H(+) [RHEA:40335]
  1,2-di-(9Z,12Z-octadecadienoyl)-sn-glycerol + ATP = 1,2-di-(9Z,12Z-octadecadienoyl)-sn-glycero-3-phosphate + ADP + H(+) [RHEA:40355]
Member: diacylglycerol O-acyltransferase (EC 2.3.1.20); retinol O-fatty-acyltransferase (EC 2.3.1.76). Genes: ENSHCOG00000016223.1 (A0A3Q2Y634)
  1,3-di-(9Z-octadecenoyl)-glycerol + (9Z)-octadecenoyl-CoA = 1,2,3-tri-(9Z-octadecenoyl)-glycerol + CoA [RHEA:38435]
  1,2-di-(9Z-octadecenoyl)-sn-glycerol + hexadecanoyl-CoA = 1,2-di-(9Z)-octadecenoyl-3-hexadecanoyl-sn-glycerol + CoA [RHEA:38163]
  1-O-(9Z-octadecyl)-3-(9Z-octadecenoyl)-glycerol + (9Z)-octadecenoyl-CoA = 1-O-(9Z-octadecenyl)-2,3-di-(9Z-octadecenoyl)glycerol + CoA [RHEA:55344]
  an acyl-CoA + a 1,2-diacyl-sn-glycerol = a triacyl-sn-glycerol + CoA [RHEA:10868]
  2-(9Z-octadecenoyl)-glycerol + (9Z)-octadecenoyl-CoA = 1,2-di-(9Z-octadecenoyl)-sn-glycerol + CoA [RHEA:37911]
  1-(9Z-octadecenoyl)-glycerol + (9Z)-octadecenoyl-CoA = 1,2-di-(9Z-octadecenoyl)-glycerol + CoA [RHEA:37915]
  2-(9Z-octadecenoyl)-glycerol + hexadecanoyl-CoA = 1-hexadecanoyl-2-(9Z-octadecenoyl)-sn-glycerol + CoA [RHEA:38071]
  1,2-di-(9Z-octadecenoyl)-glycerol + (9Z)-octadecenoate + H(+) = 1,2,3-tri-(9Z-octadecenoyl)-glycerol + H2O [RHEA:38379]
  hexadecan-1-ol + hexadecanoyl-CoA = hexadecyl hexadecanoate + CoA [RHEA:38167]
  1-octadecanoyl-2-(5Z,8Z,11Z,14Z-eicosatetraenoyl)-sn-glycerol + (9Z)-octadecenoyl-CoA = 1-octadecanoyl-2-(5Z,8Z,11Z,14Z)-eicosatetraenoyl-3-(9Z)-octadecenoyl-sn-glycerol + CoA [RHEA:38307]
  1-O-(9Z-octadecenyl)-glycerol + (9Z)-octadecenoyl-CoA = 1-O-(9Z-octadecyl)-3-(9Z-octadecenoyl)-glycerol + CoA [RHEA:55340]
  1,2-di-(9Z-octadecenoyl)-sn-glycerol + (9Z)-octadecenoyl-CoA = 1,2,3-tri-(9Z-octadecenoyl)-glycerol + CoA [RHEA:38219]
  all-trans-retinol + an acyl-CoA = an all-trans-retinyl ester + CoA [RHEA:11488]
  hexadecane-1,2-diol + hexadecanoyl-CoA = 2-hydroxyhexadecyl hexadecanoate + CoA [RHEA:38171]
  hexadecane-1,2-diol + 2 hexadecanoyl-CoA = 1,2-O,O-dihexadecanoyl-1,2-hexadecanediol + 2 CoA [RHEA:38211]
  13-cis-retinol + hexadecanoyl-CoA = 13-cis-retinyl hexadecanoate + CoA [RHEA:55296]
  all-trans-retinol + hexadecanoyl-CoA = all-trans-retinyl hexadecanoate + CoA [RHEA:38175]
  2,3-di-(9Z)-octadecenoyl-sn-glycerol + (9Z)-octadecenoyl-CoA = 1,2,3-tri-(9Z-octadecenoyl)-glycerol + CoA [RHEA:38439]
Member. Genes: ENSHCOG00000006714.1 (A0A3Q2XKP4)
  1,2-di-(9Z-octadecenoyl)-sn-glycerol + ATP = 1,2-di-(9Z-octadecenoyl)-sn-glycero-3-phosphate + ADP + H(+) [RHEA:40327]
Member: diacylglycerol kinase (ATP) (EC 2.7.1.107). Genes: ENSHCOG00000003061.1 (A0A3Q2XCF1), ENSHCOG00000003297.1 (A0A3Q3D424)
  1,2-di-(9Z-octadecenoyl)-sn-glycerol + ATP = 1,2-di-(9Z-octadecenoyl)-sn-glycero-3-phosphate + ADP + H(+) [RHEA:40327]
  a 1,2-diacyl-sn-glycerol + ATP = a 1,2-diacyl-sn-glycero-3-phosphate + ADP + H(+) [RHEA:10272]
Member: diacylglycerol kinase (ATP) (EC 2.7.1.107); acylglycerol kinase (EC 2.7.1.94); ceramide kinase (EC 2.7.1.138). Genes: ENSHCOG00000006637.1 (A0A3Q2XM47)
  1,2-di-(9Z-octadecenoyl)-sn-glycerol + ATP = 1,2-di-(9Z-octadecenoyl)-sn-glycero-3-phosphate + ADP + H(+) [RHEA:40327]
  a 1,2-diacyl-sn-glycerol + ATP = a 1,2-diacyl-sn-glycero-3-phosphate + ADP + H(+) [RHEA:10272]
  a 1-acyl-sn-glycerol + ATP = a 1-acyl-sn-glycero-3-phosphate + ADP + H(+) [RHEA:33747]
  1-(5Z,8Z,11Z,14Z-eicosatetraenoyl)-sn-glycerol + ATP = 1-(5Z,8Z,11Z,14Z-eicosatetraenoyl)-sn-glycero-3-phosphate + ADP + H(+) [RHEA:43328]
  a monoacylglycerol + ATP = a monoacyl-sn-glycero-3-phosphate + ADP + H(+) [RHEA:19293]
  1-hexadecanoyl-sn-glycerol + ATP = 1-hexadecanoyl-sn-glycero-3-phosphate + ADP + H(+) [RHEA:43308]
  N-(hexanoyl)sphing-4-enine + ATP = N-hexanoylsphing-4-enine 1-phosphate + ADP + H(+) [RHEA:43312]
  2-(5Z,8Z,11Z,14Z-eicosatetraenoyl)-glycerol + ATP = 2-(5Z,8Z,11Z,14Z-eicosatetraenoyl)-sn-glycero-3-phosphate + ADP + H(+) [RHEA:43316]
  1-(9Z-octadecenoyl)-sn-glycerol + ATP = 1-(9Z-octadecenoyl)-sn-glycero-3-phosphate + ADP + H(+) [RHEA:41079]
  a 2-acylglycerol + ATP = a 2-acyl-sn-glycerol 3-phosphate + ADP + H(+) [RHEA:39847]
  an N-acylsphing-4-enine + ATP = an N-acylsphing-4-enine 1-phosphate + ADP + H(+) [RHEA:17929]
Member: diacylglycerol kinase (ATP) (EC 2.7.1.107). Genes: ENSHCOG00000018221.1 (A0A3Q2YA43)
  1,2-di-(9Z-octadecenoyl)-sn-glycerol + ATP = 1,2-di-(9Z-octadecenoyl)-sn-glycero-3-phosphate + ADP + H(+) [RHEA:40327]
  a 1,2-diacyl-sn-glycerol + ATP = a 1,2-diacyl-sn-glycero-3-phosphate + ADP + H(+) [RHEA:10272]
  1-octadecanoyl-2-(5Z,8Z,11Z,14Z-eicosatetraenoyl)-sn-glycerol + ATP = 1-octadecanoyl-2-(5Z,8Z,11Z,14Z-eicosatetraenoyl)-sn-glycero-3-phosphate + ADP + H(+) [RHEA:40323]
Member: diacylglycerol kinase (ATP) (EC 2.7.1.107). Genes: ENSHCOG00000006513.1 (A0A3Q3DTW8), ENSHCOG00000018076.1 (A0A3Q3E7A5)
  1,2-di-(9Z-octadecenoyl)-sn-glycerol + ATP = 1,2-di-(9Z-octadecenoyl)-sn-glycero-3-phosphate + ADP + H(+) [RHEA:40327]
  a 1,2-diacyl-sn-glycerol + ATP = a 1,2-diacyl-sn-glycero-3-phosphate + ADP + H(+) [RHEA:10272]
  1-octadecanoyl-2-(5Z,8Z,11Z,14Z-eicosatetraenoyl)-sn-glycerol + ATP = 1-octadecanoyl-2-(5Z,8Z,11Z,14Z-eicosatetraenoyl)-sn-glycero-3-phosphate + ADP + H(+) [RHEA:40323]
  1,2-didecanoyl-sn-glycerol + ATP = 1,2-didecanoyl-sn-glycero-3-phosphate + ADP + H(+) [RHEA:43428]
Member: diacylglycerol kinase (ATP) (EC 2.7.1.107); alkylglycerol kinase (EC 2.7.1.93). Genes: ENSHCOG00000008875.1 (A0A3Q3DVN8)
  1,2-di-(9Z-octadecenoyl)-sn-glycerol + ATP = 1,2-di-(9Z-octadecenoyl)-sn-glycero-3-phosphate + ADP + H(+) [RHEA:40327]
  a 1,2-diacyl-sn-glycerol + ATP = a 1,2-diacyl-sn-glycero-3-phosphate + ADP + H(+) [RHEA:10272]
  1-octadecanoyl-2-(5Z,8Z,11Z,14Z-eicosatetraenoyl)-sn-glycerol + ATP = 1-octadecanoyl-2-(5Z,8Z,11Z,14Z-eicosatetraenoyl)-sn-glycero-3-phosphate + ADP + H(+) [RHEA:40323]
  1,2-didecanoyl-sn-glycerol + ATP = 1,2-didecanoyl-sn-glycero-3-phosphate + ADP + H(+) [RHEA:43428]
  a 1-O-alkyl-sn-glycerol + ATP = a 1-O-alkyl-sn-glycero-3-phosphate + ADP + H(+) [RHEA:16937]
  1-O-hexadecyl-sn-glycerol + ATP = 1-O-hexadecyl-sn-glycero-3-phosphate + ADP + H(+) [RHEA:41672]
  1-O-alkyl-2-acyl-sn-glycerol + ATP = 1-O-alkyl-2-acyl-sn-glycero-3-phosphate + ADP + H(+) [RHEA:44072]
  1-O-hexadecyl-2-acetyl-sn-glycerol + ATP = 1-O-hexadecyl-2-acetyl-sn-glycero-3-phosphate + ADP + H(+) [RHEA:41676]
  1-O-hexadecyl-2-(5Z,8Z,11Z,14Z-eicosatetraenoyl)-sn-glycerol + ATP = 1-O-hexadecyl-2-(5Z,8Z,11Z,14Z-eicosatetraenoyl)-sn-glycero-3-phosphate + ADP + H(+) [RHEA:40403]
  1-hexadecanoyl-2-(9Z-octadecenoyl)-sn-glycerol + ATP = 1-hexadecanoyl-2-(9Z-octadecenoyl)-sn-glycero-3-phosphate + ADP + H(+) [RHEA:43416]
  1-O-hexadecyl-2-(9Z-octadecenoyl)-sn-glycerol + ATP = 1-O-hexadecyl-2-(9Z-octadecenoyl)-sn-glycero-3-phosphate + ADP + H(+) [RHEA:40407]
  1,2-dihexadecanoyl-sn-glycerol + ATP = 1,2-dihexadecanoyl-sn-glycero-3-phosphate + ADP + H(+) [RHEA:63324]
  2-(9Z-octadecenoyl)-glycerol + ATP = 2-(9Z-octadecenoyl)-sn-glycero-3-phosphate + ADP + H(+) [RHEA:63328]
Member: diacylglycerol kinase (ATP) (EC 2.7.1.107); alkylglycerol kinase (EC 2.7.1.93). Genes: ENSHCOG00000008875.1 (A0A3Q2XRS7)
  1,2-di-(9Z-octadecenoyl)-sn-glycerol + ATP = 1,2-di-(9Z-octadecenoyl)-sn-glycero-3-phosphate + ADP + H(+) [RHEA:40327]
  a 1,2-diacyl-sn-glycerol + ATP = a 1,2-diacyl-sn-glycero-3-phosphate + ADP + H(+) [RHEA:10272]
  1-octadecanoyl-2-(5Z,8Z,11Z,14Z-eicosatetraenoyl)-sn-glycerol + ATP = 1-octadecanoyl-2-(5Z,8Z,11Z,14Z-eicosatetraenoyl)-sn-glycero-3-phosphate + ADP + H(+) [RHEA:40323]
  1,2-didecanoyl-sn-glycerol + ATP = 1,2-didecanoyl-sn-glycero-3-phosphate + ADP + H(+) [RHEA:43428]
  a 1-O-alkyl-sn-glycerol + ATP = a 1-O-alkyl-sn-glycero-3-phosphate + ADP + H(+) [RHEA:16937]
  1-O-alkyl-2-acyl-sn-glycerol + ATP = 1-O-alkyl-2-acyl-sn-glycero-3-phosphate + ADP + H(+) [RHEA:44072]
  1-O-hexadecyl-sn-glycerol + ATP = 1-O-hexadecyl-sn-glycero-3-phosphate + ADP + H(+) [RHEA:41672]
  1-O-hexadecyl-2-acetyl-sn-glycerol + ATP = 1-O-hexadecyl-2-acetyl-sn-glycero-3-phosphate + ADP + H(+) [RHEA:41676]
  1-O-hexadecyl-2-(5Z,8Z,11Z,14Z-eicosatetraenoyl)-sn-glycerol + ATP = 1-O-hexadecyl-2-(5Z,8Z,11Z,14Z-eicosatetraenoyl)-sn-glycero-3-phosphate + ADP + H(+) [RHEA:40403]
  1-hexadecanoyl-2-(9Z-octadecenoyl)-sn-glycerol + ATP = 1-hexadecanoyl-2-(9Z-octadecenoyl)-sn-glycero-3-phosphate + ADP + H(+) [RHEA:43416]
  1-O-hexadecyl-2-(9Z-octadecenoyl)-sn-glycerol + ATP = 1-O-hexadecyl-2-(9Z-octadecenoyl)-sn-glycero-3-phosphate + ADP + H(+) [RHEA:40407]
  2-(9Z-octadecenoyl)-glycerol + ATP = 2-(9Z-octadecenoyl)-sn-glycero-3-phosphate + ADP + H(+) [RHEA:63328]
  1,2-dihexadecanoyl-sn-glycerol + ATP = 1,2-dihexadecanoyl-sn-glycero-3-phosphate + ADP + H(+) [RHEA:63324]
